Organism: Lolium perenne
Source: MapMan bin assignment (PLAZA 5.0)

Genes assigned to this bin (1):
- V3.Lp_chr4_0G27224

MapMan bin: Phytohormone action > jasmonic acid > biosynthesis > OPC-8:CoA synthetase (ACS)
Identifier: 11.7.1.7
Parent bin: Phytohormone action > jasmonic acid > biosynthesis
